Folate Metabolism in Herbaspirillum frisingense AA6
Subsystem of EMBL GEMs Herbaspirillum frisingense AA6, a genome-scale metabolic model of Herbaspirillum frisingense AA6. It holds 11 reactions and 8 genes.
The model file names no subsystems; reactions are grouped by the subsystem or pathway that their identifiers have in BiGG, VMH, KEGG or MetaCyc, so a group may be only a fragment of its pathway.

reaction | equation | compartment | EC | gene rule | PMID
Glycolaldehyde dehydrogenase | Glycolaldehyde + H2O + NAD+ → Glycolate + 2 H+ + NADH | cytosol | 1.2.1.21 | WP_079218783.1 | -
2-amino-4-hydroxy-6-hydroxymethyldihydropteridine diphosphokinase | ATP + 2 Amino 4 hydroxy 6 hydroxymethyl 7 8 dihydropteridine → AMP + H+ + 2 Amino 4 hydroxy 6 hydroxymethyl 7 8 dihydropteridine diphosphate | cytosol | - | WP_079216793.1 | -
Dihydropteroate synthase | 4-Aminobenzoate + 2 Amino 4 hydroxy 6 hydroxymethyl 7 8 dihydropteridine diphosphate → Dihydropteroate + Diphosphate | cytosol | 2.5.1.15 | WP_079215859.1 or WP_079216793.1 | -
Methylenetetrahydrofolate dehydrogenase (NADP) | 5,10-Methylenetetrahydrofolate + NADP+ ⇌ 5,10-Methenyltetrahydrofolate + NADPH | cytosol | 1.5.1.5 | WP_079215795.1 | -
Methenyltetrahydrofolate cyclohydrolase | H2O + 5,10-Methenyltetrahydrofolate ⇌ 10-Formyltetrahydrofolate + H+ | cytosol | 3.5.4.9 | WP_079215795.1 | -
Formyltetrahydrofolate deformylase | 10-Formyltetrahydrofolate + H2O → Formate + H+ + 5,6,7,8-Tetrahydrofolate | cytosol | 3.5.1.10 | WP_079214241.1 | -
Tetrahydrofolate aminomethyltransferase | H2O + 5,10-Methenyltetrahydrofolate → 5-Formyltetrahydrofolate + H+ | cytosol | 2.1.2.10 | WP_079216093.1 | -
Aminomethyltransferase | 5-Formyltetrahydrofolate + H+ → H2O + 5,10-Methenyltetrahydrofolate | cytosol | 2.1.2.10 | - | -
5 10 methylenetetrahydrofolatereductase  NADPH | 2 H+ + 5,10-Methylenetetrahydrofolate + NADPH → 5-Methyltetrahydrofolate + NADP+ | cytosol | 1.5.1.20 | WP_079217964.1 | -
Dihydrofolate reductase | 7,8-Dihydrofolate + NADP+ ⇌ NADPH + Folate | cytosol | - | WP_079218720.1 | -
Folate reductase | NADPH + Folate → 7,8-Dihydrofolate + NADP+ | cytosol | 1.5.1.3 | WP_079218720.1 | -

Genes: WP_079218720.1, WP_079215859.1, WP_079216793.1, WP_079214241.1, WP_079218783.1, WP_079215795.1, WP_079217964.1, WP_079216093.1